A KEGG organism pathway
Organism: Nisaea acidiphila (Prokaryotes > Bacteria > Alphaproteobacteria > Nisaea)
Genes are placed on KEGG's reference pathway by orthology. The organism may not use every step.

Interactions and regulation (reference wiring, genes placed by orthology)
Orthophosphate is linked to the complex of pstB + pstA + pstC + NUH88_01595 [pstS]/NUH88_10660 [pstS] (relation type not given).
Tungstate is linked to the complex of NUH88_09995 [tupC] + NUH88_09990 [tupB] + NUH88_10000 [tupA] (relation type not given).
Nitrate/Nitrite/Cyanate is linked to the complex of NUH88_19125 [nrtB] + NUH88_19130 [nrtA] (relation type not given).
Orthophosphoric monoester is linked to the complex of phnC/NUH88_11855 [phnC] + phnE + phnD/NUH88_11860 [phnD] (relation type not given).
Lipopolysaccharide is linked to the complex of NUH88_21665 [wzt] + NUH88_21660 [wzm] (relation type not given).
Alkanesulfonate is linked to NUH88_16525 [ssuB] (relation type not given).
4-Amino-5-hydroxymethyl-2-methylpyrimidine/N-Formyl-4-amino-5-aminomethyl-2-methylpyrimidine is linked to the complex of NUH88_21950 [thiX] + NUH88_21945 [thiY] (relation type not given).
Octopine/Nopaline is linked to the complex of NUH88_07030 [occP] + NUH88_07020 [occQ] + NUH88_07015 [occM] + NUH88_07025 [occT] (relation type not given).
Spermidine/Putrescine is linked to the complex of NUH88_09215 [potA] + NUH88_09220 [potB] + NUH88_09225 [potC] + NUH88_09230 [potD] (relation type not given).
Fe3+ is linked to the complex of NUH88_00015 [afuC] + NUH88_05235 [afuB] (relation type not given).
Molybdate is linked to the complex of modC + modB + modA (relation type not given).
L-Amino acid is linked to the complex of NUH88_22065 [aapP] + NUH88_22060 [aapM] + NUH88_22055 [aapQ] + NUH88_22050 [aapJ] (relation type not given).
Lipoprotein is linked to the complex of NUH88_01555 [lolD] + NUH88_01560 [lolC_E_F] (relation type not given).
Mannopine is linked to NUH88_17860 [attA1] (relation type not given).
Putrescine is linked to the complex of NUH88_02775 [potI] + NUH88_02785 [potG] + NUH88_13615 [potF] + NUH88_02780 [potH] (relation type not given).
Lipopolysaccharide is linked to the complex of lptB + lptG (relation type not given).
Heme is linked to the complex of ccmA + ccmB + NUH88_07065 [ccmC] (relation type not given).
Maltose/Maltodextrin is linked to NUH88_05710 [msmX]/NUH88_15705 [msmX] (relation type not given).
Betaine/Choline/L-Proline is linked to the complex of choV + choW + NUH88_02740 [proX] (relation type not given).
Galactose oligosaccharide/Cyclomaltodextrin/Maltodextrin is linked to NUH88_05710 [msmX]/NUH88_15705 [msmX] (relation type not given).
L-Valine/L-Leucine/L-Isoleucine is linked to the complex of NUH88_03520 [livF] group (NUH88_03520 [livF], NUH88_06550 [livF], NUH88_07935 [livF], NUH88_13660 [livF], NUH88_16740 [livF], NUH88_18140 [livF], NUH88_20000 [livF], NUH88_21335 [livF]) + NUH88_06555 [livG] group (NUH88_06555 [livG], NUH88_07940 [livG], NUH88_12415 [livG], NUH88_13655 [livG], NUH88_18145 [livG], NUH88_20020 [livG], NUH88_21340 [livG]) + NUH88_06560 [livM] group (NUH88_06560 [livM], NUH88_13670 [livM], NUH88_16730 [livM], NUH88_18150 [livM], NUH88_20010 [livM]) + NUH88_06565 [livH] group (NUH88_06565 [livH], NUH88_07950 [livH], NUH88_13665 [livH], NUH88_16725 [livH], NUH88_18155 [livH], NUH88_20015 [livH]) + NUH88_06570 [livK] group (NUH88_06570 [livK], NUH88_07955 [livK], NUH88_13650 [livK], NUH88_16720 [livK], NUH88_18160 [livK], NUH88_20005 [livK]) (relation type not given).
Melibiose/Raffinose/Isomaltotriose is linked to NUH88_05710 [msmX]/NUH88_15705 [msmX] (relation type not given).
Mannitol/D-Sorbitol is linked to NUH88_05710 [msmX]/NUH88_15705 [msmX] (relation type not given).
Urea is linked to the complex of urtE + urtD + urtC + urtB + urtA (relation type not given).
Sucrose/Maltose/alpha,alpha-Trehalose is linked to NUH88_05710 [msmX]/NUH88_15705 [msmX] (relation type not given).
Glutathione is linked to NUH88_05000 [gsiA] (relation type not given).
Cellobiose is linked to NUH88_05710 [msmX]/NUH88_15705 [msmX] (relation type not given).
alpha-1,5-L-Arabinobiose/alpha-1,5-L-Arabinotriose/alpha-1,5-L-Arabinotetraose is linked to NUH88_05710 [msmX]/NUH88_15705 [msmX] (relation type not given).
Chitobiose is linked to NUH88_05710 [msmX]/NUH88_15705 [msmX] (relation type not given).
Phospholipid is linked to the complex of NUH88_01165 [mlaF]/NUH88_18485 [mlaF]/NUH88_18920 [mlaF] + NUH88_18490 [mlaE]/NUH88_18915 [mlaE] + NUH88_16890 [mlaC] + mlaD/NUH88_18925 [mlaD] (relation type not given).
Fe(III)hydroxamate is linked to the complex of fhuB + NUH88_05170 [fhuC]/NUH88_18015 [fhuC] (relation type not given).
D-Glucose/D-Mannose is linked to NUH88_05710 [msmX]/NUH88_15705 [msmX] (relation type not given).
Adenosine/Inosine/Uridine is linked to the complex of NUH88_00300 [bmpA]/NUH88_12720 [bmpA]/NUH88_21025 [bmpA] + NUH88_00315 [nupC]/NUH88_12705 [nupC]/NUH88_17655 [nupC] + NUH88_00305 [nupA]/NUH88_12715 [nupA]/NUH88_17645 [nupA] + NUH88_00310 [nupB]/NUH88_12710 [nupB]/NUH88_17650 [nupB] (relation type not given).
Zinc cation is linked to the complex of NUH88_20420 [znuC] + NUH88_14335 [znuB] + NUH88_14340 [znuA] (relation type not given).
Fe2+/Manganese is linked to the complex of NUH88_13510 [sitB] + NUH88_13500 [sitD] + NUH88_13505 [sitC] + NUH88_13515 [sitA] (relation type not given).
D-Xylose is linked to the complex of NUH88_21435 [xylG] + NUH88_21440 [xylH] + xylF (relation type not given).
Biotin is linked to the complex of NUH88_14215 [bioN] + NUH88_14220 [bioM] + NUH88_14210 [bioY] (relation type not given).
Biotin is linked to NUH88_14210 [bioY] (relation type not given).
sn-Glycerol 3-phosphate is linked to the complex of ugpC/NUH88_10300 [ugpC]/NUH88_21240 [ugpC] + ugpE group (ugpE, NUH88_15410 [ugpE], NUH88_15745 [ugpE], NUH88_21225 [ugpE]) + ugpA group (ugpA, NUH88_10310 [ugpA], NUH88_15750 [ugpA], NUH88_21230 [ugpA]) + NUH88_10315 [ugpB]/NUH88_15740 [ugpB]/NUH88_21235 [ugpB] (relation type not given).
Glycerol is linked to the complex of NUH88_02915 [glpS] + NUH88_02930 [glpQ] + NUH88_02925 [glpP] + NUH88_02910 [glpV] + NUH88_02920 [glpT] (relation type not given).

Genes
NUH88_10000: extracellular solute-binding protein [K05772]
NUH88_09990: ABC transporter permease [K05773]
NUH88_09995: ATP-binding cassette domain-containing protein [K06857; EC 7.3.2.6]
NUH88_19130: ABC transporter substrate-binding protein [K15576]
NUH88_19125: ABC transporter permease [K15577]
NUH88_16525: ABC transporter ATP-binding protein [K15555; EC 7.6.2.14]
NUH88_21945: ABC transporter substrate-binding protein [K15598]
NUH88_21950: ABC transporter permease [K15599]
modA (NUH88_05210): molybdate ABC transporter substrate-binding protein [K02020]
modB (NUH88_05215): molybdate ABC transporter permease subunit [K02018]
modC (NUH88_05220): molybdenum ABC transporter ATP-binding protein [K02017; EC 7.3.2.5]
NUH88_05235: iron ABC transporter permease [K02011]
NUH88_00015: ABC transporter ATP-binding protein [K02010; EC 7.2.2.7]
NUH88_09230: extracellular solute-binding protein [K11069]
NUH88_09225: ABC transporter permease [K11070]
NUH88_09220: ABC transporter permease [K11071]
NUH88_09215: ABC transporter ATP-binding protein [K11072; EC 7.6.2.11]
NUH88_13615: polyamine ABC transporter substrate-binding protein [K11073]
NUH88_02775: ABC transporter permease subunit [K11074]
NUH88_02780: ABC transporter permease subunit [K11075]
NUH88_02785: ABC transporter ATP-binding protein [K11076; EC 7.6.2.16]
NUH88_17860: ABC transporter ATP-binding protein [K11080]
NUH88_02740: choline ABC transporter substrate-binding protein [K02002]
choW (NUH88_02735): choline ABC transporter permease subunit [K02001]
choV (NUH88_02730): choline ABC transporter ATP-binding protein [K02000; EC 7.6.2.9]
NUH88_05710: ABC transporter ATP-binding protein [K10112; EC 7.5.2.-]
NUH88_15705: ABC transporter ATP-binding protein [K10112; EC 7.5.2.-]
NUH88_16890: ABC transporter substrate-binding protein [K07323]
mlaD (NUH88_17390): outer membrane lipid asymmetry maintenance protein MlaD [K02067]
NUH88_18925: MCE family protein [K02067]
NUH88_18490: ABC transporter permease [K02066]
NUH88_18915: MlaE family lipid ABC transporter permease subunit [K02066]
NUH88_01165: ATP-binding cassette domain-containing protein [K02065]
NUH88_18485: ATP-binding cassette domain-containing protein [K02065]
NUH88_18920: ABC transporter ATP-binding protein [K02065]
NUH88_00300: BMP family protein [K07335]
NUH88_12720: BMP family ABC transporter substrate-binding protein [K07335]
NUH88_21025: BMP family ABC transporter substrate-binding protein [K07335]
NUH88_00310: ABC transporter permease [K23535]
NUH88_12710: ABC transporter permease [K23535]
NUH88_17650: ABC transporter permease [K23535]
NUH88_00315: ABC transporter permease [K23536]
NUH88_12705: ABC transporter permease [K23536]
NUH88_17655: ABC transporter permease [K23536]
NUH88_00305: ABC transporter ATP-binding protein [K23537]
NUH88_12715: ABC transporter ATP-binding protein [K23537]
NUH88_17645: ABC transporter ATP-binding protein [K23537]
xylF (NUH88_21445): D-xylose ABC transporter substrate-binding protein [K10543]
NUH88_21440: sugar ABC transporter permease [K10544]
NUH88_21435: ATP-binding cassette domain-containing protein [K10545; EC 7.5.2.10]
NUH88_02910: ABC transporter substrate-binding protein [K17321]
NUH88_02925: sugar ABC transporter permease [K17322]
NUH88_02930: carbohydrate ABC transporter permease [K17323]
NUH88_02915: ABC transporter ATP-binding protein [K17324]
NUH88_02920: ABC transporter ATP-binding protein [K17325]
NUH88_10315: extracellular solute-binding protein [K05813]
NUH88_15740: ABC transporter substrate-binding protein [K05813]
NUH88_21235: ABC transporter substrate-binding protein [K05813]
NUH88_10310: ABC transporter permease subunit [K05814]
ugpA (NUH88_15415): sn-glycerol-3-phosphate ABC transporter permease UgpA [K05814]
NUH88_15750: sugar ABC transporter permease [K05814]
NUH88_21230: sugar ABC transporter permease [K05814]
ugpE (NUH88_10305): sn-glycerol-3-phosphate ABC transporter permease UgpE [K05815]
NUH88_15410: ABC transporter permease subunit [K05815]
NUH88_15745: carbohydrate ABC transporter permease [K05815]
NUH88_21225: carbohydrate ABC transporter permease [K05815]
NUH88_10300: sn-glycerol-3-phosphate import ATP-binding protein UgpC [K05816; EC 7.6.2.10]
ugpC (NUH88_15425): sn-glycerol-3-phosphate ABC transporter ATP-binding protein UgpC [K05816; EC 7.6.2.10]
NUH88_21240: ABC transporter ATP-binding protein [K05816; EC 7.6.2.10]
NUH88_01595: substrate-binding domain-containing protein [K02040]
NUH88_10660: PstS family phosphate ABC transporter substrate-binding protein [K02040]
pstC (NUH88_10665): phosphate ABC transporter permease subunit PstC [K02037]
pstA (NUH88_10670): phosphate ABC transporter permease PstA [K02038]
pstB (NUH88_10675): phosphate ABC transporter ATP-binding protein PstB [K02036; EC 7.3.2.1]
phnD (NUH88_03465): phosphonate ABC transporter substrate-binding protein [K02044]
NUH88_11860: PhnD/SsuA/transferrin family substrate-binding protein [K02044]
phnD (NUH88_15675): phosphate/phosphite/phosphonate ABC transporter substrate-binding protein [K02044]
phnD (NUH88_15800): phosphonate ABC transporter substrate-binding protein [K02044]
phnE (NUH88_03460): phosphonate ABC transporter, permease protein PhnE [K02042]
phnE (NUH88_11850): phosphonate ABC transporter, permease protein PhnE [K02042]
phnE (NUH88_15660): phosphonate ABC transporter, permease protein PhnE [K02042]
phnE (NUH88_15665): phosphonate ABC transporter, permease protein PhnE [K02042]
phnE (NUH88_15805): phosphonate ABC transporter, permease protein PhnE [K02042]
phnE (NUH88_15810): phosphonate ABC transporter, permease protein PhnE [K02042]
phnC (NUH88_03470): phosphonate ABC transporter ATP-binding protein [K02041; EC 7.3.2.2]
NUH88_11855: ATP-binding cassette domain-containing protein [K02041; EC 7.3.2.2]
phnC (NUH88_15670): phosphonate ABC transporter ATP-binding protein [K02041; EC 7.3.2.2]
phnC (NUH88_15795): phosphonate ABC transporter ATP-binding protein [K02041; EC 7.3.2.2]
NUH88_07025: transporter substrate-binding domain-containing protein [K10018]
NUH88_07015: ABC transporter permease [K10019]
NUH88_07020: ABC transporter permease [K10020]
NUH88_07030: ABC transporter ATP-binding protein [K10021; EC 7.4.2.1]
NUH88_22050: amino acid ABC transporter substrate-binding protein [K09969]
NUH88_22055: amino acid ABC transporter permease [K09970]
NUH88_22060: amino acid ABC transporter permease [K09971]
NUH88_22065: amino acid ABC transporter ATP-binding protein [K09972; EC 7.4.2.1]
NUH88_06570: ABC transporter substrate-binding protein [K01999]
NUH88_07955: substrate-binding protein [K01999]
NUH88_13650: ABC transporter substrate-binding protein [K01999]
NUH88_16720: ABC transporter substrate-binding protein [K01999]
NUH88_18160: ABC transporter substrate-binding protein [K01999]
NUH88_20005: ABC transporter substrate-binding protein [K01999]
NUH88_06565: branched-chain amino acid ABC transporter permease [K01997]
NUH88_07950: branched-chain amino acid ABC transporter permease [K01997]
NUH88_13665: branched-chain amino acid ABC transporter permease [K01997]
NUH88_16725: branched-chain amino acid ABC transporter permease [K01997]
NUH88_18155: branched-chain amino acid ABC transporter permease [K01997]
NUH88_20015: branched-chain amino acid ABC transporter permease [K01997]
NUH88_06560: branched-chain amino acid ABC transporter permease [K01998]
NUH88_13670: branched-chain amino acid ABC transporter permease [K01998]
NUH88_16730: branched-chain amino acid ABC transporter permease [K01998]
NUH88_18150: branched-chain amino acid ABC transporter permease [K01998]
NUH88_20010: branched-chain amino acid ABC transporter permease [K01998]
NUH88_06555: ABC transporter ATP-binding protein [K01995]
NUH88_07940: ABC transporter ATP-binding protein [K01995]
NUH88_12415: ABC transporter ATP-binding protein [K01995]
NUH88_13655: ABC transporter ATP-binding protein [K01995]
NUH88_18145: ABC transporter ATP-binding protein [K01995]
NUH88_20020: ABC transporter ATP-binding protein [K01995]
NUH88_21340: ABC transporter ATP-binding protein [K01995]
NUH88_03520: ABC transporter ATP-binding protein [K01996]
NUH88_06550: ABC transporter ATP-binding protein [K01996]
NUH88_07935: ABC transporter ATP-binding protein [K01996]
NUH88_13660: ABC transporter ATP-binding protein [K01996]
NUH88_16740: ABC transporter ATP-binding protein [K01996]
NUH88_18140: ABC transporter ATP-binding protein [K01996]
NUH88_20000: ABC transporter ATP-binding protein [K01996]
NUH88_21335: ABC transporter ATP-binding protein [K01996]
urtA (NUH88_03090): urea ABC transporter substrate-binding protein [K11959]
urtB (NUH88_03085): urea ABC transporter permease subunit UrtB [K11960]
urtC (NUH88_03080): urea ABC transporter permease subunit UrtC [K11961]
urtD (NUH88_03075): urea ABC transporter ATP-binding protein UrtD [K11962]
urtE (NUH88_03070): urea ABC transporter ATP-binding subunit UrtE [K11963]
NUH88_05000: dipeptide ABC transporter ATP-binding protein [K13892]
fhuB (NUH88_05180): Fe(3+)-hydroxamate ABC transporter permease FhuB [K23228]
fhuB (NUH88_18005): Fe(3+)-hydroxamate ABC transporter permease FhuB [K23228]
NUH88_05170: ABC transporter ATP-binding protein [K10829; EC 7.2.2.16]
NUH88_18015: ABC transporter ATP-binding protein [K10829; EC 7.2.2.16]
NUH88_14340: zinc ABC transporter substrate-binding protein [K09815]
NUH88_14335: metal ABC transporter permease [K09816]
NUH88_20420: metal ABC transporter ATP-binding protein [K09817; EC 7.2.2.20]
NUH88_13515: metal ABC transporter substrate-binding protein [K11604]
NUH88_13505: metal ABC transporter permease [K11605]
NUH88_13500: metal ABC transporter permease [K11606]
NUH88_13510: manganese/iron ABC transporter ATP-binding protein [K11607]
NUH88_14210: biotin transporter BioY [K03523]
NUH88_14215: energy-coupling factor transporter transmembrane protein EcfT [K16783]
NUH88_14220: energy-coupling factor ABC transporter ATP-binding protein [K16784; EC 7.6.2.-]
NUH88_21660: ABC transporter permease [K09690]
NUH88_21665: ABC transporter ATP-binding protein [K09691; EC 7.5.2.14]
NUH88_01560: lipoprotein-releasing ABC transporter permease subunit [K09808]
NUH88_01555: ABC transporter ATP-binding protein [K09810; EC 7.6.2.-]
NUH88_07065: heme ABC transporter permease [K02195]
ccmB (NUH88_07070): heme exporter protein CcmB [K02194]
ccmA (NUH88_07075): heme ABC exporter ATP-binding protein CcmA [K02193; EC 7.6.2.5]
lptG (NUH88_04480): LPS export ABC transporter permease LptG [K11720]
lptB (NUH88_08650): LPS export ABC transporter ATP-binding protein [K06861; EC 7.5.2.5]
ftsE (NUH88_12205): cell division ATP-binding protein FtsE [K09812]
msbA (NUH88_07185): lipid A export permease/ATP-binding protein MsbA [K11085; EC 7.5.2.6]
NUH88_04180: type I secretion system permease/ATPase [K11004]
NUH88_05145: type I secretion system permease/ATPase [K11004]
NUH88_02460: ABC transporter ATP-binding protein/permease [K24821]
NUH88_07595: ABC transporter ATP-binding protein/permease [K18893]
NUH88_18585: type I secretion system permease/ATPase [K12536]
NUH88_07785: MacB family efflux pump subunit [K05685; EC 7.6.2.-]

This pathway is ABC transporters - Nisaea acidiphila.
KEGG pathway naci02010
Class: Environmental Information Processing > Membrane transport

The ATP-binding cassette (ABC) transporters form one of the largest known protein families, and are widespread in bacteria, archaea, and eukaryotes. They couple ATP hydrolysis to active transport of a wide variety of substrates such as ions, sugars, lipids, sterols, peptides, proteins, and drugs. The structure of a prokaryotic ABC transporter usually consists of three components; typically two integral membrane proteins each having six transmembrane segments, two peripheral proteins that bind and hydrolyze ATP, and a periplasmic (or lipoprotein) substrate-binding protein. Many of the genes for the three components form operons as in fact observed in many bacterial and archaeal genomes. On the other hand, in a typical eukaryotic ABC transporter, the membrane spanning protein and the ATP-binding protein are fused, forming a multi-domain protein with the membrane-spanning domain (MSD) and the nucleotide-binding domain (NBD).
